One subsystem of EMBL GEMs Actinotignum urinale DSM 15805, a genome-scale metabolic model of Actinotignum urinale DSM 15805: 4 reactions and 4 genes.
The model file names no subsystems; reactions are grouped by the subsystem or pathway that their identifiers have in BiGG, VMH, KEGG or MetaCyc, so a group may be only a fragment of its pathway.

1. Alanine racemase, EC 5.1.1.1
   L-Alanine <=> D-Alanine  (cytosol)
   Genes: WP_084676510.1

2. L-alanine transaminase, EC 2.6.1.2
   2-Oxoglutarate + L-Alanine <=> L-Glutamate + Pyruvate  (cytosol)
   Genes: WP_084676527.1

3. Aspartate transaminase, EC 2.6.1.1
   2-Oxoglutarate + L-Aspartate <=> L-Glutamate + Oxaloacetate  (cytosol)
   Genes: WP_022866933.1

4. Asparagine synthase (glutamine-hydrolysing), EC 6.3.5.4
   L-Aspartate + ATP + L-Glutamine + H2O => AMP + L-Asparagine + L-Glutamate + H+ + Diphosphate  (cytosol)
   Genes: WP_084676520.1

Genes: WP_084676510.1, WP_084676527.1, WP_084676520.1, WP_022866933.1

Subsystem: Alanine and Aspartate Metabolism